Lipoprotein biosynthesis (signal peptide cleavage) in Pseudoprevotella muciniphila

Class: Protein modification. Proteins placed by automatic annotation (unreviewed entries).

Other members. Genes: lspA (C7Y71_000440, A0A5P8E3Z3)
